Valine, leucine and isoleucine biosynthesis - Olivibacter sp. LS-1
KEGG pathway oli00290
Organism: Olivibacter sp. LS-1 (Prokaryotes > Bacteria > Bacteroidota > Olivibacter)
Genes are placed on KEGG's reference pathway by orthology. The organism may not use every step.
Class: Metabolism > Amino acid metabolism

Valine/isoleucine biosynthesis, pyruvate => valine / 2-oxobutanoate => isoleucine (module M00019, complete in this genome)
1. Pyruvate => (S)-2-Acetolactate. (S)-2-Acetolactate + CO2 <=> 2 Pyruvate (R00226, EC 2.2.1.6). Catalysed by acetolactate synthase I/II/III large subunit: ilvB (FKG96_08460); acetolactate synthase I/III small subunit: ilvN (FKG96_08450).
2. (S)-2-Acetolactate <=> 3-Hydroxy-3-methyl-2-oxobutanoic acid (R05071, EC 1.1.1.86). Catalysed by ketol-acid reductoisomerase: ilvC (FKG96_08440).
3. 3-Hydroxy-3-methyl-2-oxobutanoic acid <=> (R)-2,3-Dihydroxy-3-methylbutanoate. (R)-2,3-Dihydroxy-3-methylbutanoate + NADP+ <=> 3-Hydroxy-3-methyl-2-oxobutanoic acid + NADPH + H+ (R04440, EC 1.1.1.86). Catalysed by ketol-acid reductoisomerase: ilvC.
Alternative to steps 2-3: (S)-2-Acetolactate => (R)-2,3-Dihydroxy-3-methylbutanoate. (R)-2,3-Dihydroxy-3-methylbutanoate + NADP+ <=> (S)-2-Acetolactate + NADPH + H+ (R04439, EC 1.1.1.86). Catalysed by ketol-acid reductoisomerase: ilvC.
4. (R)-2,3-Dihydroxy-3-methylbutanoate => 3-Methyl-2-oxobutanoic acid. (R)-2,3-Dihydroxy-3-methylbutanoate <=> 3-Methyl-2-oxobutanoic acid + H2O (R04441, EC 4.2.1.9). Catalysed by dihydroxy-acid dehydratase: ilvD (FKG96_08465), ilvD (FKG96_20205).
5. 3-Methyl-2-oxobutanoic acid => L-Valine. L-Valine + 2-Oxoglutarate <=> 3-Methyl-2-oxobutanoic acid + L-Glutamate (R01214, EC 2.6.1.42). Catalysed by branched-chain amino acid aminotransferase: FKG96_00500, FKG96_15270.
6. New starting compound: 2-Oxobutanoate => (S)-2-Aceto-2-hydroxybutanoate. Pyruvate + 2-Oxobutanoate <=> (S)-2-Aceto-2-hydroxybutanoate + CO2 (R08648, EC 2.2.1.6). Catalysed by acetolactate synthase I/II/III large subunit: ilvB; acetolactate synthase I/III small subunit: ilvN.
7. (S)-2-Aceto-2-hydroxybutanoate <=> (R)-3-Hydroxy-3-methyl-2-oxopentanoate (R05069, EC 1.1.1.86). Catalysed by ketol-acid reductoisomerase: ilvC.
8. (R)-3-Hydroxy-3-methyl-2-oxopentanoate <=> (R)-2,3-Dihydroxy-3-methylpentanoate. (R)-2,3-Dihydroxy-3-methylpentanoate + NADP+ <=> (R)-3-Hydroxy-3-methyl-2-oxopentanoate + NADPH + H+ (R05068, EC 1.1.1.86). Catalysed by ketol-acid reductoisomerase: ilvC.
9. (R)-2,3-Dihydroxy-3-methylpentanoate => (S)-3-Methyl-2-oxopentanoic acid. (R)-2,3-Dihydroxy-3-methylpentanoate <=> (S)-3-Methyl-2-oxopentanoic acid + H2O (R05070, EC 4.2.1.9). Catalysed by dihydroxy-acid dehydratase: ilvD.
10. (S)-3-Methyl-2-oxopentanoic acid => L-Isoleucine. L-Isoleucine + 2-Oxoglutarate <=> (S)-3-Methyl-2-oxopentanoic acid + L-Glutamate (R02199, EC 2.6.1.42). Catalysed by branched-chain amino acid aminotransferase: FKG96_00500, FKG96_15270.

Isoleucine biosynthesis, pyruvate => 2-oxobutanoate (module M00535, complete in this genome)
1. Pyruvate => (R)-2-Methylmalate. Acetyl-CoA + Pyruvate + H2O <=> (R)-2-Methylmalate + CoA (R07399, EC 2.3.3.21). Catalysed by (R)-citramalate synthase: FKG96_08415.
2. (R)-2-Methylmalate => 2-Methylmaleate. (R)-2-Methylmalate <=> 2-Methylmaleate + H2O (R03896, EC 4.2.1.35). Catalysed by 3-isopropylmalate/(R)-2-methylmalate dehydratase large subunit: leuC (FKG96_08425); 3-isopropylmalate/(R)-2-methylmalate dehydratase small subunit: leuD (FKG96_08420).
3. 2-Methylmaleate => D-erythro-3-Methylmalate. 2-Methylmaleate + H2O <=> D-erythro-3-Methylmalate (R03898, EC 4.2.1.35). Catalysed by 3-isopropylmalate/(R)-2-methylmalate dehydratase large subunit: leuC; 3-isopropylmalate/(R)-2-methylmalate dehydratase small subunit: leuD.
4. D-erythro-3-Methylmalate => 2-Oxobutanoate. 2-Oxobutanoate + CO2 + NADH + H+ <=> D-erythro-3-Methylmalate + NAD+ (R00994, EC 1.1.1.85). Catalysed by 3-isopropylmalate dehydrogenase: leuB (FKG96_08410).

Leucine biosynthesis, 2-oxoisovalerate => 2-oxoisocaproate (module M00432, complete in this genome)
1. 3-Methyl-2-oxobutanoic acid + Acetyl-CoA => alpha-Isopropylmalate. alpha-Isopropylmalate + CoA <=> Acetyl-CoA + 3-Methyl-2-oxobutanoic acid + H2O (R01213, EC 2.3.3.13). Catalysed by 2-isopropylmalate synthase: FKG96_08430.
2. alpha-Isopropylmalate <=> (2R,3S)-3-Isopropylmalate. alpha-Isopropylmalate <=> 2-Isopropylmaleate + H2O (R03968, EC 4.2.1.33). Catalysed by 3-isopropylmalate/(R)-2-methylmalate dehydratase large subunit: leuC; 3-isopropylmalate/(R)-2-methylmalate dehydratase small subunit: leuD. Then: (2R,3S)-3-Isopropylmalate <=> 2-Isopropylmaleate + H2O (R04001, EC 4.2.1.33). Catalysed by 3-isopropylmalate/(R)-2-methylmalate dehydratase large subunit: leuC; 3-isopropylmalate/(R)-2-methylmalate dehydratase small subunit: leuD.
3. (2R,3S)-3-Isopropylmalate => 4-Methyl-2-oxopentanoate. (2R,3S)-3-Isopropylmalate + NAD+ <=> (2S)-2-Isopropyl-3-oxosuccinate + NADH + H+ (R04426, EC 1.1.1.85). Catalysed by 3-isopropylmalate dehydrogenase: leuB. Then: 4-Methyl-2-oxopentanoate + CO2 <=> (2S)-2-Isopropyl-3-oxosuccinate (R01652). Non-enzymatic.

Further reactions
L-Threonine => 2-Oxobutanoate. L-Threonine <=> 2-Oxobutanoate + Ammonia (R00996, EC 4.3.1.19). Catalysed by threonine dehydratase: ilvA (FKG96_08405).
3-Methyl-2-oxobutanoic acid => L-Valine. L-Valine + H2O + NAD+ <=> 3-Methyl-2-oxobutanoic acid + Ammonia + NADH + H+ (R01434, EC 1.4.1.9). Catalysed by leucine dehydrogenase: FKG96_17180.
(S)-3-Methyl-2-oxopentanoic acid => L-Isoleucine. L-Isoleucine + NAD+ + H2O <=> (S)-3-Methyl-2-oxopentanoic acid + Ammonia + NADH + H+ (R02196, EC 1.4.1.9). Catalysed by leucine dehydrogenase: FKG96_17180.
L-Leucine <=> 4-Methyl-2-oxopentanoate. L-Leucine + H2O + NAD+ <=> 4-Methyl-2-oxopentanoate + Ammonia + NADH + H+ (R01088, EC 1.4.1.9). Catalysed by leucine dehydrogenase: FKG96_17180.
L-Leucine <=> 4-Methyl-2-oxopentanoate. L-Leucine + 2-Oxoglutarate <=> 4-Methyl-2-oxopentanoate + L-Glutamate (R01090, EC 2.6.1.42). Catalysed by branched-chain amino acid aminotransferase: FKG96_00500, FKG96_15270.

Compounds on the reference map, across all species
Pyruvate; Acetyl-CoA; 2-Oxobutanoate; L-Leucine; 3-Methyl-2-oxobutanoic acid; L-Valine; L-Threonine; 4-Methyl-2-oxopentanoate; L-Isoleucine; (S)-3-Methyl-2-oxopentanoic acid; 2-Methylmaleate; alpha-Isopropylmalate; (R)-2-Methylmalate; 2-Isopropylmaleate; 3-Hydroxy-3-methyl-2-oxobutanoic acid; (2S)-2-Isopropyl-3-oxosuccinate; (R)-2,3-Dihydroxy-3-methylbutanoate; (2R,3S)-3-Isopropylmalate; (S)-2-Aceto-2-hydroxybutanoate; (R)-2,3-Dihydroxy-3-methylpentanoate; (S)-2-Acetolactate; D-erythro-3-Methylmalate; (R)-3-Hydroxy-3-methyl-2-oxopentanoate

Modules complete in this genome
Valine/isoleucine biosynthesis, pyruvate => valine / 2-oxobutanoate => isoleucine (M00019)
Isoleucine biosynthesis, pyruvate => 2-oxobutanoate (M00535)
Isoleucine biosynthesis, threonine => 2-oxobutanoate => isoleucine (M00570)
Leucine biosynthesis, 2-oxoisovalerate => 2-oxoisocaproate (M00432)

Related pathways
Glycine, serine and threonine metabolism; Valine, leucine and isoleucine degradation; Pyruvate metabolism
